A KEGG organism pathway
Organism: Arachidicoccus terrestris (Prokaryotes > Bacteria > Bacteroidota > Arachidicoccus)
Projected from a reference pathway through KEGG orthologs, so not all of it need apply to this organism.

[Reactions]
* L-Glutamate => gamma-L-Glutamyl-L-cysteine. ATP + L-Glutamate + L-Cysteine <=> ADP + Orthophosphate + gamma-L-Glutamyl-L-cysteine (R00894, EC 6.3.2.2). Catalysed by glutamate---cysteine ligase / carboxylate-amine ligase: K9M52_12695.
* Glutathione => Glutathione disulfide. Hydrogen peroxide + 2 Glutathione <=> Glutathione disulfide + 2 H2O (R00274, EC 1.11.1.9). Catalysed by glutathione peroxidase: K9M52_15745.
* Glutathione => Cys-Gly + L-Glutamate. Glutathione + H2O <=> Cys-Gly + L-Glutamate (R00494, EC 3.4.19.13). Catalysed by gamma-glutamyltranspeptidase / glutathione hydrolase: ggt (K9M52_05185), K9M52_18415.
* Cys-Gly => Glycine + L-Cysteine. Cys-Gly + H2O <=> L-Cysteine + Glycine (R00899, EC 3.4.11.2). Catalysed by aminopeptidase N: K9M52_06095, K9M52_11610.
* Glutathione + L-Amino acid => (5-L-Glutamyl)-L-amino acid + Cys-Gly. Glutathione + L-Amino acid <=> Cys-Gly + (5-L-Glutamyl)-L-amino acid (R01262, EC 2.3.2.2). Catalysed by gamma-glutamyltranspeptidase / glutathione hydrolase: ggt, K9M52_18415.
* R-S-Glutathione => R-S-Cysteinylglycine + L-Glutamate. R-S-Glutathione + H2O <=> R-S-Cysteinylglycine + L-Glutamate (R03916, EC 2.3.2.2). Catalysed by gamma-glutamyltranspeptidase / glutathione hydrolase: ggt, K9M52_18415.
* R-S-Cysteinylglycine => S-Substituted L-cysteine + Glycine. R-S-Cysteinylglycine + H2O <=> S-Substituted L-cysteine + Glycine (R04951, EC 3.4.11.2). Catalysed by aminopeptidase N: K9M52_06095, K9M52_11610.
* NADP+ => NADPH. Isocitrate + NADP+ <=> 2-Oxoglutarate + CO2 + NADPH + H+ (R00267, EC 1.1.1.42). Catalysed by isocitrate dehydrogenase: K9M52_02645, K9M52_14025.
* NADP+ => NADPH. 6-Phospho-D-gluconate + NADP+ <=> D-Ribulose 5-phosphate + CO2 + NADPH + H+ (R01528, EC 1.1.1.44). Catalysed by 6-phosphogluconate dehydrogenase: gndA (K9M52_17405).
* NADP+ => NADPH. beta-D-Glucose 6-phosphate + NADP+ <=> D-Glucono-1,5-lactone 6-phosphate + NADPH + H+ (R02736, EC 1.1.1.363, 1.1.1.49). Catalysed by glucose-6-phosphate 1-dehydrogenase: zwf (K9M52_17410).

The pathway described above: Glutathione metabolism - Arachidicoccus terrestris
KEGG pathway atee00480
Class: Metabolism > Metabolism of other amino acids
